# Polyketide sugar unit biosynthesis - Clavibacter sepedonicus
KEGG pathway cms00523
Organism: Clavibacter sepedonicus (Prokaryotes > Bacteria > Actinomycetota > Clavibacter)
The steps and any description are KEGG's general ones. This genome's genes are matched to them by orthology.
Class: Metabolism > Metabolism of terpenoids and polyketides

[dTDP-L-Rha biosynthesis, Glc-1P => dTDP-L-Rha (module M00793, complete in this genome)]
Step 1: D-Glucose 1-phosphate => dTDP-glucose. dTTP + D-Glucose 1-phosphate <=> Diphosphate + dTDP-glucose (R02328, EC 2.7.7.24). Catalysed by glucose-1-phosphate thymidylyltransferase: CMS0632.
Step 2: dTDP-glucose => dTDP-4-oxo-6-deoxy-D-glucose. dTDP-glucose <=> dTDP-4-oxo-6-deoxy-D-glucose + H2O (R06513, EC 4.2.1.46). Catalysed by dTDP-glucose 4,6-dehydratase: CMS0629.
Step 3: dTDP-4-oxo-6-deoxy-D-glucose <=> dTDP-4-dehydro-beta-L-rhamnose (R06514, EC 5.1.3.13). Catalysed by dTDP-4-dehydrorhamnose 3,5-epimerase: CMS0631.
Step 4: dTDP-4-dehydro-beta-L-rhamnose => dTDP-L-rhamnose. dTDP-L-rhamnose + NADP+ <=> dTDP-4-dehydro-beta-L-rhamnose + NADPH + H+ (R02777, EC 1.1.1.133). Catalysed by dTDP-4-dehydrorhamnose reductase: CMS0628.

[Further reactions]
- dTDP-6-deoxy-beta-L-talose <=> dTDP-L-rhamnose (R10279, EC 5.1.3.25). Catalysed by dTDP-L-rhamnose 4-epimerase: CMS2497.

[Compounds on the reference map, across all species]
D-Glucose 1-phosphate; dTDP-4-dehydro-beta-L-rhamnose; dTDP-glucose; dTDP-6-deoxy-beta-L-talose; dTDP-L-rhamnose; dTDP-4-amino-4,6-dideoxy-D-glucose; dTDP-D-glucuronate; dTDP-3,4-dioxo-2,6-dideoxy-D-glucose; dTDP-D-fucose; dTDP-4-dimethylamino-4,6-dideoxy-5-C-methyl-D-allose; dTDP-4-oxo-5-C-methyl-L-rhamnose; dTDP-4-amino-4,6-dideoxy-5-C-methyl-D-allose; dTDP-4-oxo-6-deoxy-D-glucose; dTDP-3-oxo-6-deoxy-D-glucose; dTDP-3-oxo-4,6-dideoxy-D-glucose; dTDP-3-amino-3,4,6-trideoxy-D-glucose; dTDP-D-desosamine; dTDP-6-deoxy-D-allose; dTDP-3-methyl-4-oxo-2,6-dideoxy-L-allose; dTDP-L-mycarose; Maltol; dTDP-L-megosamine; dTDP-L-olivose; dTDP-L-oleandrose; dTDP-4-oxo-2,6-dideoxy-D-glucose; dTDP-3-amino-3,6-dideoxy-D-glucose; dTDP-4-oxo-6-deoxy-D-allose; dTDP-4-oxo-2,6-dideoxy-L-mannose; dTDP-4-oxo-2,6-dideoxy-D-allose; dTDP-D-mycaminose; dTDP-3-amino-2,3,6-trideoxy-4-keto-D-glucose; dTDP-5-dimethyl-L-lyxose; dTDP-3-oxo-2,6-dideoxy-D-glucose; dTDP-2,6-dideoxy-D-kanosamine; dTDP-D-angolosamine; dTDP-4-oxo-2,3,6-trideoxy-D-glucose; dTDP-4-amino-2,3,4,6-tetradeoxy-D-glucose; dTDP-D-forosamine; dTDP-3-methyl-4-oxo-2,6-dideoxy-D-glucose; dTDP-3-amino-3,6-dideoxy-alpha-D-galactopyranose; dTDP-3-dimethylamino-3,6-dideoxy-alpha-D-galactopyranose; dTDP-3-dehydro-6-deoxy-alpha-D-galactopyranose; dTDP-3-acetamido-3,6-dideoxy-alpha-D-galactopyranose; dTDP-alpha-D-fucofuranose; dTDP-3-O-methyl-4-oxo-2,6-dideoxy-L-mannose; dTDP-3-N,N-dimethylamino-2,3,6-trideoxy-4-keto-D-glucose; dTDP-3-N,N-dimethylamino-4-oxo-2,3,6-trideoxy-L-allose; dTDP-4-hydroxyamino-4,6-dideoxy-alpha-D-glucose; dTDP-4-deoxy-4-thio-alpha-D-digitoxose; dTDP-3-O-methyl-beta-L-rhamnose; dTDP-4-oxo-alpha-D-xylose; dTDP-4-oxo-2-deoxy-alpha-D-pentos-2-ene; dTDP-4-oxo-2-deoxy-beta-L-xylose; dTDP-4-amino-2,4-dideoxy-beta-L-xylose; dTDP-4-methylamino-2,4-dideoxy-beta-L-xylose; dTDP-4-ethylamino-3-O-methyl-2,4-dideoxy-L-threo-pentopyranose; dTDP-3-methyl-4-oxo-alpha-D-ribopyranose; dTDP-madurosamine

[Modules complete in this genome]
- dTDP-L-Rha biosynthesis, Glc-1P => dTDP-L-Rha (M00793)

[Related pathways]
- Novobiocin biosynthesis; Amino sugar and nucleotide sugar metabolism; Streptomycin biosynthesis
